Pentose phosphate pathway in Adlercreutzia equolifaciens DSM 19450

Genome GCF_000478885.1 (Actinomycetota); 4 of 8 orthologous groups present.

- Pgl, 6-phosphogluconolactonase (COG0363; EC 3.1.1.31): AEQU_RS08875 (WP_022740593.1, 242 aa)
- Rpe, Ribulose-5-phosphate 3-epimerase (COG0036; EC 5.1.3.1): AEQU_RS04190 (WP_022739685.1, 236 aa)
- RpiB, Ribose 5-phosphate isomerase B (COG0698; EC 5.3.1.6): AEQU_RS03705 (WP_022739592.1, 144 aa)
- TalB, Transaldolase (COG0176; EC 2.2.1.2): AEQU_RS06750 (WP_022740185.1, 228 aa)
Not found in this genome: Zwf (COG0364), Gnd (COG0362), RpiA (COG0120), TktA (COG0021)
